Delftia lacustris ZWP15
=======================

Carbohydrate-active enzymes of this genome, by CAZy family (locus or protein name [GenBank protein]).
Taxonomy ID: 558537
Lineage: cellular organisms; Bacteria; Pseudomonadati; Pseudomonadota; Betaproteobacteria; Burkholderiales; Comamonadaceae; Delftia
Glycoside Hydrolases (GH) in 14 proteins; GlycosylTransferases (GT) in 29 proteins; Carbohydrate Esterases (CE) in 3 proteins; Carbohydrate-Binding Modules (CBM) in 6 proteins

GH3
  ACETWS_06950 (NagZ) [XGJ00406.1]
GH23
  ACETWS_24930 [XGI98427.1]
  ACETWS_05815 [XGJ00190.1]
  ACETWS_08460 [XGJ00698.1]
  ACETWS_07790 [XGJ00567.1]
GH23+CBM50
  ACETWS_08835 [XGJ00764.1]
GH24
  ACETWS_17555 [XGI97019.1]
GH73
  ACETWS_02960 (FlgJ) [XGI99648.1]
GH102
  ACETWS_27090 [XGI98844.1]
GH103
  ACETWS_19835 (MltB) [XGI97442.1]
  ACETWS_22070 [XGI97875.1]
GH135
  ACETWS_05655 [XGJ00163.1]
GH166+CE21
  ACETWS_05515 [XGJ00136.1]
GHnc
  ACETWS_18650 [XGI97219.1]
GT2
  ACETWS_03500 [XGI99742.1]
  ACETWS_01670 [XGI99407.1]
  ACETWS_05185 [XGJ00072.1]
  ACETWS_02875 [XGJ01766.1]
  ACETWS_02635 [XGI99587.1]
  ACETWS_24630 [XGI98369.1]
  ACETWS_03780 [XGI99793.1]
GT2+GTnc
  ACETWS_24635 [XGI98370.1]
GT4
  ACETWS_21855 [XGI97832.1]
  ACETWS_01665 [XGI99406.1]
  ACETWS_05540 (PelF) [XGJ00141.1]
GT4+GTnc
  ACETWS_05215 [XGJ00078.1]
GT19
  ACETWS_08575 (LpxB) [XGJ00716.1]
GT20
  ACETWS_03800 [XGI99797.1]
GT28
  ACETWS_23970 (MurG) [XGI98243.1]
GT30
  ACETWS_12725 [XGJ01496.1]
GT41
  ACETWS_02880 [XGI99635.1]
GT51
  ACETWS_06745 (PbpC) [XGJ00366.1]
  ACETWS_26850 [XGI98797.1]
  ACETWS_05340 [XGJ00102.1]
  ACETWS_23920 (MtgA) [XGI98233.1]
GT104
  ACETWS_17820 (EarP) [XGI97071.1]
GT119
  ACETWS_23975 (FtsW) [XGJ01869.1]
  ACETWS_23895 (RodA) [XGI98228.1]
GT121
  ACETWS_01660 [XGI99405.1]
GTnc
  ACETWS_17230 [XGI96958.1]
  ACETWS_01655 [XGI99404.1]
CE4
  ACETWS_21510 (PuuE) [XGI97765.1]
CE11
  ACETWS_23940 (LpxC) [XGI98237.1]
CBM13
  ACETWS_13935 [XGJ01720.1]
CBM50
  ACETWS_06140 [XGJ00251.1]
  ACETWS_27135 [XGI98853.1]
  ACETWS_24740 (LysM) [XGI98390.1]
  ACETWS_08075 [XGJ00624.1]